MapMan bin: Lipid metabolism > glycerolipid biosynthesis > phosphatidylethanolamine > CDP-ethanolamine pathway > serine decarboxylase
Species: Magnolia biondii
Database: MapMan bin assignment (PLAZA 5.0)
Identifier: 5.2.4.1.1
Parent bin: Lipid metabolism > glycerolipid biosynthesis > phosphatidylethanolamine > CDP-ethanolamine pathway

Genes assigned to this bin (1):
- MBI12_g36304_MAGBIO
